One subsystem of 1944636.3 (emmamglass/ProbioticsAndWomensHealth), a genome-scale metabolic model of Parabacteroides provencensis: 3 reactions and 3 genes.
The model file names no subsystems; reactions are grouped by the subsystem or pathway that their identifiers have in BiGG, VMH, KEGG or MetaCyc, so a group may be only a fragment of its pathway.
Gene identifiers with a prefix, such as pdi:BDI_0689, appear to be sequence matches in KEGG and can belong to other species.

1. ATP:lipoate adenylyltransferase, EC 2.7.7.63
   (R)-Lipoic acid + ATP → PPi + Lipoyl-AMP  (cytosol)
   Genes: pdi:BDI_0689

2. rxn07585, EC 2.7.7.63
   Lipoyl-AMP + Apoprotein ⇌ AMP + Protein N6-(lipoyl)lysine + 2 H+  (cytosol)
   Genes: pdi:BDI_0689

3. octanoyl-[acp]:protein N6-octanoyltransferase, EC 2.3.1.181
   Apoprotein + Octanoyl-ACP ⇌ Protein N6-(octanoyl)lysine + H+ + ACP  (cytosol)
   Genes: pah:Poras_1205 or pdi:BDI_0529

Genes: pdi:BDI_0689, pah:Poras_1205, pdi:BDI_0529

Subsystem: Lipoic acid metabolism